Glutathione biosynthesis in Candidatus Rhodobacter oscarellae

Class: Sulfur metabolism. Proteins placed by automatic annotation (unreviewed entries).

Sub-pathway: glutathione from L-cysteine and L-glutamate
Step 2 of 2: glutathione synthase (EC 6.3.2.3). Genes: gshB (AIOL_003261, A0A0J9E9E2)
  gamma-L-glutamyl-L-cysteine + glycine + ATP = glutathione + ADP + phosphate + H(+) [RHEA:13557]
